Protein export - Sellimonas caecigallum
KEGG pathway scag03060
Organism: Sellimonas caecigallum (Prokaryotes > Bacteria > Clostridia > Sellimonas)
Genes are placed on KEGG's reference pathway by orthology. The organism may not use every step.
Only part of this genome's gene assignments is listed here.
Class: Genetic Information Processing > Folding, sorting and degradation

[Genes]
  ffs (ACI3DM_07050): signal recognition particle 4.5S RNA [K01983]
  secA (ACI3DM_09740): preprotein translocase subunit SecA [K03070; EC 7.4.2.8]
  secE (ACI3DM_07575): preprotein translocase subunit SecE [K03073]
  secG (ACI3DM_09335): preprotein translocase subunit SecG [K03075]
  secY (ACI3DM_08185): preprotein translocase subunit SecY [K03076]
  lepB (ACI3DM_13035): signal peptidase I [K03100; EC 3.4.21.89]
  lepB (ACI3DM_13045): signal peptidase I [K03100; EC 3.4.21.89]
  ffh (ACI3DM_13075): signal recognition particle subunit SRP54 [K03106; EC 3.6.5.4]
  ftsY (ACI3DM_11700): fused signal recognition particle receptor [K03110]
  yajC (ACI3DM_01080): preprotein translocase subunit YajC [K03210]
  secD (ACI3DM_02010): SecD/SecF fusion protein [K12257]
